Ligand: NRXN1
Organism: Ovis aries

Receptors in cell-cell communication lists:
1. ADGRL1: listed by ConnectomeDB2025; inferred from the human pair; PMID 22262843
2. CBLN1: listed by ConnectomeDB2025; inferred from the human pair; PMID 20537373
3. CLSTN3: listed by ConnectomeDB2025; inferred from the human pair; PMID 32434929
4. DAG1: listed by ConnectomeDB2025; inferred from the human pair; PMID 11470830
5. LRRTM1: listed by ConnectomeDB2025; inferred from the human pair; PMID 20519524
6. LRRTM2: listed by ConnectomeDB2025; inferred from the human pair; PMID 20064387, 39394199
7. LRRTM3: listed by ConnectomeDB2025; inferred from the human pair; PMID 26776509
8. LRRTM4: listed by ConnectomeDB2025; inferred from the human pair; PMID 20064387, 23911103, 31995730
9. NLGN1: listed by ConnectomeDB2025; inferred from the human pair; PMID 9325340
10. NLGN2: listed by ConnectomeDB2025; inferred from the human pair; PMID 17042500
11. NLGN3: listed by ConnectomeDB2025; inferred from the human pair; PMID 17042500, 33758193